Type III secretion system in Gallaecimonas mangrovi HK-28

Genome GCF_003367375.1 (Gammaproteobacteria); 7 of 37 orthologous groups present.

- FlgN, Flagellar biosynthesis/type III secretory pathway chaperone FlgN (COG3418): DW350_RS12665 (WP_192954674.1, 147 aa), DW350_RS13585 (WP_115719450.1, 143 aa)
- MltE, Lytic murein transglycosylase or regulatory protein (may contain LysM/invasin domain), includes type III secretion system proteins IagB/IpgF/YsaH (COG0741): DW350_RS07110 (WP_192954845.1, 536 aa), DW350_RS12765 (WP_115719288.1, 623 aa)
- SctG, Type III secretion system pilotin YscW/InvH/MxiM, SctG/YbaY family (COG3126): DW350_RS05415 (WP_115717899.1, 328 aa), DW350_RS18940 (WP_192954751.1, 134 aa)
- SctL, Flagellar biosynthesis/Type III secretion system stator protein FliH/YscL/OrgB/HrpE, SctL family (COG1317): DW350_RS12485 (WP_192954672.1, 252 aa), DW350_RS13600 (WP_115719453.1, 219 aa)
- SctN, Flagellar biosynthesis/Type III secretion system ATPase FliI/YscN/InvC/EscN, SctN family (COG1157): DW350_RS13595 (WP_264296866.1, 421 aa)
- SctQ, Flagellar biosynthesis/Type III secretion system protein FliN/YscQ/SpaO/HrcQ, SctQ family (COG1886): DW350_RS12455 (WP_115719200.1, 131 aa), DW350_RS13655 (WP_115719464.1, 120 aa)
- YlqH, Type III secretion system substrate exporter, FlhB-like (COG2257): DW350_RS12355 (WP_115719169.1, 102 aa)
Not found in this genome: LcrH (COG6021), LcrQ (COG6030), SctA (COG6009), SctB (COG6010), SctD (COG6011), SctE (COG5613), SctF (COG6012), SctI (COG6013), SctJ (COG4669), SctK (COG6014), SctO (COG6015), SctP (COG6016), SctR (COG4790), SctS (COG4794), SctT (COG4791), SctU (COG4792), SctV (COG4789), SctW (COG6017), SycN (COG6023), TyeA (COG6024), YopE (COG6025), YopH (COG5599), YopM (COG4886), YopP (COG6026), YopR (COG6028), YopT (COG6029), YscB (COG6020), YscE (COG6019), YscG (COG6018), YscX (COG6022)
